Organism: Vagococcus penaei CD276T, genome GCF_001998885.1 (Bacilli); 6 of 8 orthologous groups of one pathway present.

- PlsC, 1-acyl-sn-glycerol-3-phosphate acyltransferase (COG0204; EC 2.3.1.51): BW732_RS04150 (WP_077275597.1, 211 aa)
  a 1-acyl-sn-glycero-3-phosphate + an acyl-CoA = a 1,2-diacyl-sn-glycero-3-phosphate + CoA
- CdsA, CDP-diglyceride synthetase (COG0575; EC 2.7.7.41): BW732_RS02500 (WP_077275312.1, 262 aa)
  a 1,2-diacyl-sn-glycero-3-phosphate + CTP + H(+) = a CDP-1,2-diacyl-sn-glycerol + diphosphate
- Cls, Phosphatidylserine/phosphatidylglycerophosphate/cardiolipin synthase (COG1502; EC 2.7.8.8): BW732_RS02035 (WP_077275227.1, 480 aa), BW732_RS02375 (WP_077275290.1, 510 aa)
  a CDP-1,2-diacyl-sn-glycerol + L-serine = a 1,2-diacyl-sn-glycero-3-phospho-L-serine + CMP + H(+)
- PgsA, Phosphatidylglycerophosphate synthase (COG0558; EC 2.7.8.5): BW732_RS04230 (WP_077275612.1, 192 aa)
  a CDP-1,2-diacyl-sn-glycerol + sn-glycerol 3-phosphate = a 1,2-diacyl-sn-glycero-3-phospho-(1'-sn-glycero-3'-phosphate) + CMP + H(+)
- PgpA, Phosphatidylglycerophosphatase A (COG1267; EC 3.1.3.27): BW732_RS09120 (WP_077276461.1, 162 aa)
  a 1,2-diacyl-sn-glycero-3-phospho-(1'-sn-glycero-3'-phosphate) + H2O = a 1,2-diacyl-sn-glycero-3-phospho-(1'-sn-glycerol) + phosphate
- PgpB, Membrane-associated phospholipid phosphatase (COG0671; EC 3.1.3.27): BW732_RS06670 (WP_077276023.1, 216 aa)
  a 1,2-diacyl-sn-glycero-3-phospho-(1'-sn-glycero-3'-phosphate) + H2O = a 1,2-diacyl-sn-glycero-3-phospho-(1'-sn-glycerol) + phosphate
Not found in this genome: PlsB (COG2937), Psd (COG0688)

Pathway or system: Phospholipid biosynthesis.
